EMBL GEMs Algoriphagus resistens NH1: Methionine Metabolism
Organism: Algoriphagus resistens NH1
18 reactions and 15 genes.
The model file names no subsystems; reactions are grouped by the subsystem or pathway that their identifiers have in BiGG, VMH, KEGG or MetaCyc, so a group may be only a fragment of its pathway.

reaction | equation | compartment | EC | gene rule | PMID
HSERTA: Homoserine O trans acetylase | Acetyl-CoA + L-Homoserine ⇌ CoA + O Acetyl L homoserine | cytosol | 2.3.1.31 | WP_057936427.1 | -
AHSERL2: O acetylhomoserine  thiol  lyase | Hydrogen sulfide + O Acetyl L homoserine → Acetate + H+ + L-Homocysteine | cytosol | 2.5.1.49 | WP_057936426.1 or WP_057939810.1 | -
AHCi: Adenosylhomocysteinase | S-Adenosyl-L-homocysteine + H2O ⇌ Adenosine + L-Homocysteine | cytosol | 3.3.1.1 | WP_057938673.1 | -
CYSTS: Cystathionine beta synthase | L-Homocysteine + L-Serine → L-Cystathionine + H2O | cytosol | 4.2.1.22 | WP_057937518.1 | -
CYSTGL: Cystathionine g lyase | L-Cystathionine + H2O → 2-Oxobutanoate + L-Cysteine + Ammonium | cytosol | 4.4.1.1 | WP_057939333.1 or WP_057939810.1 | -
METB1: Metb1 | L-Cysteine + O Acetyl L homoserine → Acetate + L-Cystathionine + H+ | cytosol | 2.5.1.48 | WP_057939810.1 | -
SHSL1: O-succinylhomoserine lyase (L-cysteine) | L-Cysteine + O-Succinyl-L-homoserine → L-Cystathionine + H+ + Succinate | cytosol | 2.5.1.48 | WP_057939810.1 or (WP_057939207.1 and WP_057939810.1) | -
METS: Methionine synthase | 5-Methyltetrahydrofolate + L-Homocysteine → H+ + L-Methionine + 5,6,7,8-Tetrahydrofolate | cytosol | 2.1.1.13 | WP_057936629.1 or WP_057937185.1 | -
METAT: Methionine adenosyltransferase | ATP + H2O + L-Methionine → S-Adenosyl-L-methionine + Phosphate + Diphosphate | cytosol | 2.5.1.6 | WP_057936796.1 | -
CYTOM: Cytosine 5 methyltransferase | S-Adenosyl-L-methionine + Cytosine ⇌ S-Adenosyl-L-homocysteine + H+ + 5-Methylcytosine | cytosol | 2.1.1.37 | - | -
METOX1s: Methionine oxidation (spontaneous) | Hydrogen peroxide + L-Methionine → H2O + L-Methionine Sulfoxide | cytosol | - | none (spontaneous) | -
METSOXR1: L-methionine-S-oxide reductase | L-Methionine Sulfoxide + Reduced thioredoxin → H2O + L-Methionine + Oxidized thioredoxin | cytosol | 1.8.4.14 | WP_057936181.1 or WP_057936465.1 | -
METOX2s: Methionine oxidation 2 (spontaneous) | Hydrogen peroxide + L-Methionine → H2O + L-methionine-R-sulfoxide | cytosol | - | none (spontaneous) | -
METSOXR2: L-methionine-R-sulfoxide reductase | L-methionine-R-sulfoxide + Reduced thioredoxin → H2O + L-Methionine + Oxidized thioredoxin | cytosol | 1.8.4.14 | WP_057936181.1 or WP_057938159.1 or (WP_057938159.1 and WP_057939681.1) or (WP_057938159.1 and WP_057939921.1) | -
METS_1: METS | 5-Methyltetrahydrofolate + L-Homocysteine → L-Methionine + 5,6,7,8-Tetrahydrofolate | cytosol | 2.1.1.13 | WP_057936629.1 or WP_057937185.1 | -
HSST: Homoserine O-succinyltransferase | L-Homoserine + Succinyl-CoA → CoA + O-Succinyl-L-homoserine | cytosol | 2.3.1.46 | - | -
SHSL2r: O-succinylhomoserine lyase (H2S) | Hydrogen sulfide + O-Succinyl-L-homoserine → H+ + L-Homocysteine + Succinate | cytosol | 2.5.1.48 | WP_057939810.1 | -
SHSL4r: O succinylhomoserine lyase  elimination   reversible | H2O + O-Succinyl-L-homoserine → 2-Oxobutanoate + H+ + Ammonium + Succinate | cytosol | 4.2.99.9 | WP_057939810.1 or (WP_057939207.1 and WP_057939810.1) | -